LPS lipid A biosynthesis in Pseudodesulfovibrio alkaliphilus

Class: Bacterial outer membrane biogenesis. Proteins placed by automatic annotation (unreviewed entries).

Member: UDP-N-acetylglucosamine diphosphorylase (EC 2.7.7.23); glucosamine-1-phosphate N-acetyltransferase (EC 2.3.1.157). Genes: glmU (GKC30_07375, A0A7K1KN38)
  N-acetyl-alpha-D-glucosamine 1-phosphate + UTP + H(+) = UDP-N-acetyl-alpha-D-glucosamine + diphosphate [RHEA:13509]
  alpha-D-glucosamine 1-phosphate + acetyl-CoA = N-acetyl-alpha-D-glucosamine 1-phosphate + CoA + H(+) [RHEA:13725]
Member: UDP-3-O-(3-hydroxymyristoyl)glucosamine N-acyltransferase (EC 2.3.1.191). Genes: lpxD (GKC30_10775, A0A7K1KPV1)
  a UDP-3-O-[(3R)-3-hydroxyacyl]-alpha-D-glucosamine + a (3R)-hydroxyacyl-[ACP] = a UDP-2-N,3-O-bis[(3R)-3-hydroxyacyl]-alpha-D-glucosamine + holo-[ACP] + H(+) [RHEA:53836]
Member: lipid-A-disaccharide synthase (EC 2.4.1.182). Genes: lpxB (GKC30_01345, A0A7K1KJK7)
  a lipid X + a UDP-2-N,3-O-bis[(3R)-3-hydroxyacyl]-alpha-D-glucosamine = a lipid A disaccharide + UDP + H(+) [RHEA:67828]
